Bacterial chemotaxis - Vibrio europaeus
KEGG pathway veu02030
Organism: Vibrio europaeus (Prokaryotes > Bacteria > other Gammaproteobacteria > Vibrio)
Genes are placed on KEGG's reference pathway by orthology. The organism may not use every step.
Class: Cellular Processes > Cell motility

[Interactions and regulation (reference wiring, genes placed by orthology)]
- IXK98_03995 [cheA]/IXK98_13180 [cheA]/IXK98_18210 [cheA] activates cheY/IXK98_04000 [cheY]/IXK98_18220 [cheY], IXK98_03965 [cheB]/IXK98_13185 [cheB]/IXK98_18185 [cheB] and IXK98_01805 [cheV] group (IXK98_01805 [cheV], IXK98_06650 [cheV], IXK98_18925 [cheV], IXK98_20095 [cheV]) by phosphorylation.
- IXK98_03965 [cheB]/IXK98_13185 [cheB]/IXK98_18185 [cheB] activates and inhibits IXK98_00310 [mcp] group (IXK98_00310 [mcp], IXK98_00405 [mcp], IXK98_00535 [mcp], IXK98_00925 [mcp], IXK98_01290 [mcp], IXK98_01790 [mcp], IXK98_02970 [mcp], IXK98_03005 [mcp], IXK98_03100 [mcp], IXK98_03960 [mcp], IXK98_03980 [mcp], IXK98_04685 [mcp], IXK98_05870 [mcp], IXK98_06225 [mcp], IXK98_06335 [mcp], IXK98_06855 [mcp], IXK98_06950 [mcp], IXK98_10290 [mcp], IXK98_13500 [mcp], IXK98_14040 [mcp], IXK98_14340 [mcp], IXK98_15470 [mcp], IXK98_15685 [mcp], IXK98_15735 [mcp], IXK98_16265 [mcp], IXK98_16575 [mcp], IXK98_16825 [mcp], IXK98_16980 [mcp], IXK98_17335 [mcp], IXK98_17620 [mcp], IXK98_18205 [mcp], IXK98_18335 [mcp], IXK98_18495 [mcp], IXK98_19395 [mcp], IXK98_19810 [mcp], IXK98_21455 [mcp], IXK98_22645 [mcp], IXK98_24695 [mcp], IXK98_25115 [mcp]) and IXK98_01580 [aer]/IXK98_07290 [aer] by demethylation.
- IXK98_01580 [aer]/IXK98_07290 [aer] activates the complex of IXK98_03985 [cheW] group (IXK98_03985 [cheW], IXK98_03990 [cheW], IXK98_13195 [cheW], IXK98_13200 [cheW], IXK98_18195 [cheW], IXK98_18200 [cheW]) + IXK98_03995 [cheA]/IXK98_13180 [cheA]/IXK98_18210 [cheA].
- IXK98_00310 [mcp] group activates the complex of IXK98_03985 [cheW] group + IXK98_03995 [cheA]/IXK98_13180 [cheA]/IXK98_18210 [cheA].
- cheY/IXK98_04000 [cheY]/IXK98_18220 [cheY] acts indirectly on the complex of fliN + fliM + fliG.
- cheY/IXK98_04000 [cheY]/IXK98_18220 [cheY] dissociates from IXK98_07055 [cheC].
- IXK98_07055 [cheC] binds IXK98_03970 [cheD].
- IXK98_03970 [cheD] activates IXK98_00310 [mcp] group and IXK98_01580 [aer]/IXK98_07290 [aer].
- The complex of fliN + fliM + fliG acts indirectly on the complex of pomA + IXK98_12680 [motB].
- IXK98_03975 [cheR]/IXK98_18190 [cheR]/IXK98_20090 [cheR] activates and inhibits IXK98_00310 [mcp] group and IXK98_01580 [aer]/IXK98_07290 [aer] by methylation.
- IXK98_13175 [cheZ] inhibits cheY/IXK98_04000 [cheY]/IXK98_18220 [cheY] by dephosphorylation.
- IXK98_10035 [cheX] inhibits cheY/IXK98_04000 [cheY]/IXK98_18220 [cheY] by dephosphorylation.
- fliN inhibits cheY/IXK98_04000 [cheY]/IXK98_18220 [cheY] by dephosphorylation.
- Maltose activates malE.
- D-Ribose activates rbsB/IXK98_11870 [rbsB]/IXK98_14745 [rbsB].

[Genes]
- IXK98_00310: methyl-accepting chemotaxis protein [K03406]
- IXK98_00405: methyl-accepting chemotaxis protein [K03406]
- IXK98_00535: methyl-accepting chemotaxis protein [K03406]
- IXK98_00925: methyl-accepting chemotaxis protein [K03406]
- IXK98_01290: methyl-accepting chemotaxis protein [K03406]
- IXK98_01790: methyl-accepting chemotaxis protein [K03406]
- IXK98_02970: methyl-accepting chemotaxis protein [K03406]
- IXK98_03005: methyl-accepting chemotaxis protein [K03406]
- IXK98_03100: methyl-accepting chemotaxis protein [K03406]
- IXK98_03960: methyl-accepting chemotaxis protein [K03406]
- IXK98_03980: PAS domain-containing protein [K03406]
- IXK98_04685: cache domain-containing protein [K03406]
- IXK98_05870: methyl-accepting chemotaxis protein [K03406]
- IXK98_06225: methyl-accepting chemotaxis protein [K03406]
- IXK98_06335: methyl-accepting chemotaxis protein [K03406]
- IXK98_06855: methyl-accepting chemotaxis protein [K03406]
- IXK98_06950: methyl-accepting chemotaxis protein [K03406]
- IXK98_10290: methyl-accepting chemotaxis protein [K03406]
- IXK98_13500: methyl-accepting chemotaxis protein [K03406]
- IXK98_14040: methyl-accepting chemotaxis protein [K03406]
- IXK98_14340: methyl-accepting chemotaxis protein [K03406]
- IXK98_15470: PAS domain S-box protein [K03406]
- IXK98_15685: methyl-accepting chemotaxis protein [K03406]
- IXK98_15735: methyl-accepting chemotaxis protein [K03406]
- IXK98_16265: methyl-accepting chemotaxis protein [K03406]
- IXK98_16575: methyl-accepting chemotaxis protein [K03406]
- IXK98_16825: methyl-accepting chemotaxis protein [K03406]
- IXK98_16980: methyl-accepting chemotaxis protein [K03406]
- IXK98_17335: methyl-accepting chemotaxis protein [K03406]
- IXK98_17620: methyl-accepting chemotaxis protein [K03406]
- IXK98_18205: methyl-accepting chemotaxis protein [K03406]
- IXK98_18335: methyl-accepting chemotaxis protein [K03406]
- IXK98_18495: MCP four helix bundle domain-containing protein [K03406]
- IXK98_19395: methyl-accepting chemotaxis protein [K03406]
- IXK98_19810: methyl-accepting chemotaxis protein [K03406]
- IXK98_21455: methyl-accepting chemotaxis protein [K03406]
- IXK98_22645: methyl-accepting chemotaxis protein [K03406]
- IXK98_24695: methyl-accepting chemotaxis protein [K03406]
- IXK98_25115: methyl-accepting chemotaxis protein [K03406]
- IXK98_01580: methyl-accepting chemotaxis protein [K03776]
- IXK98_07290: PAS domain-containing protein [K03776]
- malE (IXK98_01335): maltose/maltodextrin ABC transporter substrate-binding protein MalE [K10108]
- malE (IXK98_06035): maltose/maltodextrin ABC transporter substrate-binding protein MalE [K10108]
- rbsB (IXK98_01835): ribose ABC transporter substrate-binding protein RbsB [K10439]
- IXK98_11870: substrate-binding domain-containing protein [K10439]
- IXK98_14745: substrate-binding domain-containing protein [K10439]
- IXK98_03995: chemotaxis protein CheA [K03407; EC 2.7.13.3]
- IXK98_13180: chemotaxis protein CheA [K03407; EC 2.7.13.3]
- IXK98_18210: chemotaxis protein CheA [K03407; EC 2.7.13.3]
- IXK98_03985: purine-binding chemotaxis protein CheW [K03408]
- IXK98_03990: purine-binding chemotaxis protein CheW [K03408]
- IXK98_13195: chemotaxis protein CheW [K03408]
- IXK98_13200: chemotaxis protein CheW [K03408]
- IXK98_18195: chemotaxis protein CheW [K03408]
- IXK98_18200: purine-binding chemotaxis protein CheW [K03408]
- IXK98_04000: response regulator [K03413]
- cheY (IXK98_13170): chemotaxis response regulator CheY [K03413]
- IXK98_18220: response regulator [K03413]
- IXK98_07055: hypothetical protein [K03410]
- IXK98_13175: protein phosphatase CheZ [K03414]
- IXK98_10035: chemotaxis protein CheX [K03409]
- IXK98_03965: chemotaxis response regulator protein-glutamate methylesterase [K03412; EC 3.1.1.61, 3.5.1.44]
- IXK98_13185: chemotaxis response regulator protein-glutamate methylesterase [K03412; EC 3.1.1.61, 3.5.1.44]
- IXK98_18185: chemotaxis response regulator protein-glutamate methylesterase [K03412; EC 3.1.1.61, 3.5.1.44]
- IXK98_01805: chemotaxis protein CheV [K03415]
- IXK98_06650: chemotaxis protein CheV [K03415]
- IXK98_18925: chemotaxis protein CheV [K03415]
- IXK98_20095: chemotaxis protein CheV [K03415]
- IXK98_03970: chemotaxis protein CheD [K03411; EC 3.5.1.44]
- IXK98_03975: protein-glutamate O-methyltransferase CheR [K00575; EC 2.1.1.80]
- IXK98_18190: protein-glutamate O-methyltransferase CheR [K00575; EC 2.1.1.80]
- IXK98_20090: protein-glutamate O-methyltransferase [K00575; EC 2.1.1.80]
- fliG (IXK98_12905): flagellar motor switch protein FliG [K02410]
- fliM (IXK98_12935): flagellar motor switch protein FliM [K02416]
- fliN (IXK98_12940): flagellar motor switch protein FliN [K02417]
- pomA (IXK98_12675): flagellar motor protein PomA [K02556]
- IXK98_12680: flagellar motor protein MotB [K02557]
